Terpenoid backbone biosynthesis in Sphingosinicella microcystinivorans DSM 19791
Subsystem of AGORA2 Sphingosinicella microcystinivorans DSM 19791, a genome-scale metabolic model of Sphingosinicella microcystinivorans DSM 19791, version 2.01. It holds 17 reactions and 8 genes.

reaction | equation | compartment | EC | gene rule | PMID
1-deoxy-D-xylulose 5-phosphate synthase | Glyceraldehyde 3-phosphate + H+ + Pyruvate → CO2 + 1-deoxy-D-xylulose 5-phosphate | cytosol | 4.1.3.37 | Sphingosinicella_microcystinivorans_DSM_19791__.RAST.CDS.1689 | -
1-deoxy-D-xylulose reductoisomerase, reversible | 1-deoxy-D-xylulose 5-phosphate + H+ + NADPH ⇌ 2-C-methyl-D-erythritol 4-phosphate + NADP+ | cytosol | 1.1.1.267 | Sphingosinicella_microcystinivorans_DSM_19791__.RAST.CDS.1545 | -
2-C-methyl-D-erythritol 4-phosphate cytidylyltransferase | 2-C-methyl-D-erythritol 4-phosphate + CTP + H+ → 4-(cytidine 5-diphospho)-2-C-methyl-D-erythritol + Diphosphate | cytosol | 2.7.7.60 | Sphingosinicella_microcystinivorans_DSM_19791__.RAST.CDS.1502 | -
4-(cytidine 5-diphospho)-2-C-methyl-D-erythritol kinase | 4-(cytidine 5-diphospho)-2-C-methyl-D-erythritol + ATP → 2-phospho-4-(cytidine 5-diphospho)-2-C-methyl-D-erythritol + ADP + H+ | cytosol | 2.7.1.148 | Sphingosinicella_microcystinivorans_DSM_19791__.RAST.CDS.1555 | -
2-C-methyl-D-erythritol 2,4-cyclodiphosphate synthase | 2-phospho-4-(cytidine 5-diphospho)-2-C-methyl-D-erythritol → 2-C-methyl-D-erythritol 2,4-cyclodiphosphate + CMP | cytosol | 4.6.1.12 | Sphingosinicella_microcystinivorans_DSM_19791__.RAST.CDS.1502 | -
2C-methyl-D-erythritol 2,4 cyclodiphosphate dehydratase | 2-C-methyl-D-erythritol 2,4-cyclodiphosphate + NADH → 1-hydroxy-2-methyl-2-(E)-butenyl 4-diphosphate + H2O + NAD+ | cytosol | 1.17.7.1 | Sphingosinicella_microcystinivorans_DSM_19791__.RAST.CDS.40 | -
1-hydroxy-2-methyl-2-(E)-butenyl 4-diphosphate reductase (dmpp) | 1-hydroxy-2-methyl-2-(E)-butenyl 4-diphosphate + H+ + NADH → Dimethylallyl diphosphate + H2O + NAD+ | cytosol | 1.17.1.2 | Sphingosinicella_microcystinivorans_DSM_19791__.RAST.CDS.2151 | -
4-hydroxy-3-methylbut-2-enyl diphosphate reductase (NADP), reversible | 1-hydroxy-2-methyl-2-(E)-butenyl 4-diphosphate + H+ + NADPH ⇌ Dimethylallyl diphosphate + H2O + NADP+ | cytosol | 1.17.1.2 | Sphingosinicella_microcystinivorans_DSM_19791__.RAST.CDS.2151 | -
1-hydroxy-2-methyl-2-(E)-butenyl 4-diphosphate reductase (ipdp) | 1-hydroxy-2-methyl-2-(E)-butenyl 4-diphosphate + H+ + NADH → H2O + Isopentenyl diphosphate + NAD+ | cytosol | 1.17.1.2 | Sphingosinicella_microcystinivorans_DSM_19791__.RAST.CDS.2151 | -
all-trans-Heptaprenyltransferase | all-trans-Heptaprenyl diphosphate + Isopentenyl diphosphate → all-trans-Octaprenyl diphosphate + Diphosphate | cytosol | 2.5.1.90 | - | -
trans-hexaprenyltranstransferase | all-trans-Hexaprenyl diphosphate + Isopentenyl diphosphate → all-trans-Heptaprenyl diphosphate + Diphosphate | cytosol | 2.5.1.30 | - | -
Hexaprenyl-pyrophosphate-synthase | Farnesyl diphosphate + 3 Isopentenyl diphosphate → all-trans-Hexaprenyl diphosphate + 3 Diphosphate | cytosol | 2.5.1.83 | - | -
isopentenyl-diphosphateNAD(P)+ oxidoreductase | 1-hydroxy-2-methyl-2-(E)-butenyl 4-diphosphate + H+ + NADPH → H2O + Isopentenyl diphosphate + NADP+ | cytosol | 1.17.1.2 | Sphingosinicella_microcystinivorans_DSM_19791__.RAST.CDS.2151 | -
geranylgeranyltransferase | 2 2-trans,6-trans,10-trans-geranylgeranyl diphosphate(3-) ⇌ Prephytoene diphosphate + Diphosphate | cytosol | 2.5.1.32 | Sphingosinicella_microcystinivorans_DSM_19791__.RAST.CDS.1334 | -
geranylgeranyltransferase | Prephytoene diphosphate ⇌ Phytoene + Diphosphate | cytosol | 2.5.1.32 | Sphingosinicella_microcystinivorans_DSM_19791__.RAST.CDS.1334 | -
geranylgeranyltransferase | Prephytoene diphosphate ⇌ 15-cis-Phytoene + Diphosphate | cytosol | 2.5.1.32 | Sphingosinicella_microcystinivorans_DSM_19791__.RAST.CDS.1334 | -
solanesyl-diphosphate:4-hydroxybenzoate nonaprenyltransferase | 4-hydroxybenzoate + all-trans-Nonaprenyl diphosphate; solanesyl diphosphate ⇌ Nonaprenyl-4-hydroxybenzoate + Diphosphate | cytosol | - | Sphingosinicella_microcystinivorans_DSM_19791__.RAST.CDS.2314 | -